Urea degradation in Tulasnella calospora MUT 4182

Class: Nitrogen metabolism. Proteins placed by automatic annotation (unreviewed entries).

Sub-pathway: CO(2) and NH(3) from urea (urease route)
Step 1 of 1: urease (EC 3.5.1.5). Genes: M407DRAFT_242909 (A0A0C3QNK2)
  urea + 2 H2O + H(+) = hydrogencarbonate + 2 NH4(+) [RHEA:20557]
